MapMan bin: RNA processing > mRNA silencing > miRNA pathway > miRNA recruiting factor (AGO1/AGO10)
Species: Arabidopsis thaliana
Database: MapMan bin assignment (PLAZA 5.0)
Identifier: 16.9.2.7
Parent bin: RNA processing > mRNA silencing > miRNA pathway

Genes assigned to this bin (2):
- AGO1 (Stabilizer of iron transporter SufD / Polynucleotidyl transferase)
- AGO10 (Stabilizer of iron transporter SufD / Polynucleotidyl transferase)
